Glycerol degradation via glycerol kinase pathway in Prodigiosinella confusarubida

Class: Polyol metabolism. Proteins placed by automatic annotation (unreviewed entries).

Sub-pathway: sn-glycerol 3-phosphate from glycerol
Step 1 of 1: glycerol kinase (EC 2.7.1.30). Genes: glpK (Ser39006_003525, A0A2I5TFF5)
  glycerol + ATP = sn-glycerol 3-phosphate + ADP + H(+) [RHEA:21644]

Sub-pathway: glycerone phosphate from sn-glycerol 3-phosphate (anaerobic route)
Step 1 of 1: glycerol-3-phosphate dehydrogenase (EC 1.1.5.3). Genes: Ser39006_004160 (A0A2I5T3D9), glpB (Ser39006_004165, A0A2I5TFS0)
  a quinone + sn-glycerol 3-phosphate = dihydroxyacetone phosphate + a quinol [RHEA:18977]
